Tetrahydrofolate interconversion in Enterococcus casseliflavus EC20

Class: One-carbon metabolism. Proteins placed by automatic annotation (unreviewed entries).

Member: glycine hydroxymethyltransferase (EC 2.1.2.1). Genes: glyA (ECBG_02359, C9AB31)
  (6R)-5,10-methylene-5,6,7,8-tetrahydrofolate + glycine + H2O = (6S)-5,6,7,8-tetrahydrofolate + L-serine [RHEA:15481]
Member: formate--tetrahydrofolate ligase (EC 6.3.4.3). Genes: fhs (ECBG_01000, C9A8C0)
  (6S)-5,6,7,8-tetrahydrofolate + formate + ATP = (6R)-10-formyltetrahydrofolate + ADP + phosphate [RHEA:20221]
Member: methenyltetrahydrofolate cyclohydrolase (EC 3.5.4.9); methylenetetrahydrofolate dehydrogenase (NADP(+)) (EC 1.5.1.5). Genes: folD (ECBG_00650, C9A7C0)
  (6R)-5,10-methenyltetrahydrofolate + H2O = (6R)-10-formyltetrahydrofolate + H(+) [RHEA:23700]
  (6R)-5,10-methylene-5,6,7,8-tetrahydrofolate + NADP(+) = (6R)-5,10-methenyltetrahydrofolate + NADPH [RHEA:22812]
